Organism: Advenella mimigardefordensis DPN7. Proteins placed by automatic annotation (unreviewed entries).

Sub-pathway: UDP from UMP (UMPK route)
Step 1 of 1: UMP kinase (EC 2.7.4.22). Genes: pyrH (MIM_c19350, W0PFD6)
  UMP + ATP = UDP + ADP [RHEA:24400]

Sub-pathway: CTP from UDP
Step 2 of 2: CTP synthase (glutamine hydrolyzing) (EC 6.3.4.2). Genes: pyrG (MIM_c14550, W0PDQ1)
  UTP + L-glutamine + ATP + H2O = CTP + L-glutamate + ADP + phosphate + 2 H(+) [RHEA:26426]
  L-glutamine + H2O = L-glutamate + NH4(+) [RHEA:15889]
  UTP + NH4(+) + ATP = CTP + ADP + phosphate + 2 H(+) [RHEA:16597]

Pathway: CTP biosynthesis via de novo pathway (pyrimidine metabolism) in Advenella mimigardefordensis DPN7.
